ammonium transport

Organism: Micromonas pusilla CCMP1545
Source: MpusillaCyc enzyme list, placed on PMN pathways by enzyme name (computationally predicted pathway/genome database)

Reactions in order:
1. ammonium [out] => ammonium [in] (RXN-9615)
   enzyme: ammonium transporter, encoded by MICPUC2.PM.C_150019, MICPUC2.PG.C_110117

Genes (2): MICPUC2.PM.C_150019, MICPUC2.PG.C_110117

Identifier: PWY-5986
Pathway class: Nitrogen Compound Metabolism; Transport
Evidence in the reference record: experimental
References: PMID 17026539

Summary (from the reference record of this pathway):
Ammonium transport is necessary to transport ammonium from the soil into the root plasma. They play a role in making available ammonium for several metabolic processes, like the conversion of glycine to serine in the photorespiratory nitrogen cycle, deamination of pheylalanine, and degradation of amino acids. The protonated form of ammonium is the one that is available from the soil. It is common in the cytosol, mitochondria, vacoules and in the phloem and xylem of plants. Physiological studies have shown that there are two types of ammonium transporters, HAT and LAT i.e high and low affinity transporters in plants [PMID 1261225]. The expression of these transporters in shoots and roots indicate that they could be involved in intracellular transport within the plant in addition to transporting ammonium from the soil across the root plasma membrane [PMID 14701935]. These are transmembrane proteins belonging to ammonium transporter/methylamine permease/rhesus (AMT/MEP/Rh) protein family, present in all organisms [PMID 17026539].
